One subsystem of 2497436.3 (emmamglass/ProbioticsAndWomensHealth), a genome-scale metabolic model of Enterobacter quasiroggenkampii: 5 reactions and 6 genes.
The model file names no subsystems; reactions are grouped by the subsystem or pathway that their identifiers have in BiGG, VMH, KEGG or MetaCyc, so a group may be only a fragment of its pathway.
Identifiers like tgr:Tgr7_1231 are KEGG genes, often of other species, which seem to stand in for this genome's matching genes.

1. L-Lysine 2,3-aminomutase, EC 5.4.3.2
   L-Lysine <=> L-beta-Lysine  (cytosol)
   Genes: tgr:Tgr7_1231

2. glutarate-semialdehyde:NAD+ oxidoreductase, EC 1.2.1.20
   5-Oxopentanoate + H2O + NAD <=> Glutarate + NADH + 2 H+  (cytosol)
   Genes: ern:BFV67_02765 or lni:CWR52_14910

3. Lysine Decarboxylase, EC 4.1.1.18
   L-Lysine + H+ => CO2 + Cadaverine  (cytosol)
   Genes: lni:CWR52_08040

4. L-lysine 6-monooxygenase (NADPH), EC 1.14.13.59
   NADPH + O2 + L-Lysine => H2O + NADP + N6-Hydroxy-L-lysine  (cytosol)
   Genes: ern:BFV67_13935

5. Acetyl-CoA:N6-hydroxy-L-lysine 6-acetyltransferase, EC 2.3.1.102
   N6-Hydroxy-L-lysine + Acetyl-CoA => N6-Acetyl-N6-hydroxylysine + CoA  (cytosol)
   Genes: lni:CWR52_20780

Subsystem: Lysine degradation